S-adenosyl-L-methionine biosynthesis in Ignelater luminosus

Class: Amino-acid biosynthesis. Proteins placed by automatic annotation (unreviewed entries).

Sub-pathway: S-adenosyl-L-methionine from L-methionine
Step 1 of 1: methionine adenosyltransferase (EC 2.5.1.6). Genes: ILUMI_05522 (A0A8K0D6Z1)
  L-methionine + ATP + H2O = S-adenosyl-L-methionine + phosphate + diphosphate [RHEA:21080]
